Organism: Nicotiana tomentosiformis
Source: PlantRegMap

Genes with the motif in their promoter (252):
LOC104101096 LOC104103890 LOC104091469 LOC104094593 LOC104094294 LOC104121063 LOC104090420 LOC104094625 LOC104118235 LOC104099847 LOC104101066 LOC104110345 LOC104088935 LOC104098976 LOC104088690 LOC104119214 LOC104105331 LOC104107553 LOC104113032 LOC104099692 LOC104110646 LOC104107616 LOC104115956 LOC104101731 LOC104099387
LOC104115433 LOC104119532 LOC104090240 LOC104093126 LOC104098963 LOC104114674 LOC104111291 LOC104114685 LOC104091595 LOC104115860 LOC104105576 LOC104116394 LOC104118040 LOC104088523 LOC104116979 LOC104114137 LOC104119060 LOC104114924 LOC104085468 LOC104091871 LOC104100530 LOC104113091 LOC104104306 LOC104096410 LOC104104339
LOC104106282 LOC104116223 LOC104109502 LOC104098337 LOC104086960 LOC104089955 LOC104111179 LOC104107950 LOC104097615 LOC104114347 LOC104093895 LOC104095590 LOC104102859 LOC104088348 TRNAL-AAG LOC104104332 LOC104090058 LOC104105663 LOC104117161 LOC104115136 LOC104120464 LOC104111442 LOC104102140 LOC104120462 LOC104113803
LOC104113191 LOC104105051 LOC104095292 LOC104114113 LOC104114855 LOC104110876 LOC104107192 LOC104113157 LOC104120069 LOC104085718 LOC104105792 LOC104085968 LOC104098260 LOC104114605 LOC104096511 LOC104117995 LOC104104815 LOC104087697 LOC104113241 LOC104108310 LOC104107469 LOC104107084 LOC104111690 LOC104090691 LOC104103657
LOC104108876 LOC104105160 LOC104095188 LOC104099099 LOC104092354 LOC104097023 LOC104089971 LOC104095098 LOC104103951 LOC104120062 LOC104117847 LOC104116507 LOC104085178 LOC104096068 LOC104115323 LOC104094369 LOC104090611 LOC104103320 LOC104094226 LOC104092194 LOC104115363 LOC104113721 LOC104093391 LOC104090232 LOC104101735
LOC104110886 LOC104099312 LOC104096165 LOC104117531 LOC104093631 LOC104087628 LOC104115708 LOC104114179 LOC104106572 LOC104119300 LOC104094570 LOC104117914 LOC104094466 LOC104103081 LOC104101074 LOC104089521 LOC104119191 LOC104119055 LOC104118410 LOC104105889 LOC104100231 LOC104104863 LOC104120463 LOC104106356 LOC104090677
LOC104118734 LOC104119931 TRNAR-CCU LOC104090654 LOC104101359 LOC104085418 LOC104119586 LOC104119745 LOC104087819 LOC104089354 LOC104096551 TRNAA-AGC LOC104104480 LOC104088470 LOC104107083 LOC104089377 LOC104107524 LOC104106473 LOC104120630 LOC104109904 LOC104108381 LOC104099127 LOC104087873 LOC104106264 LOC104113536
LOC104096070 LOC104115172 LOC104114359 LOC104102228 LOC104111713 LOC104118630 LOC104109959 LOC104108378 LOC104093773 LOC104096637 LOC104103135 TRNAR-UCU LOC104107502 LOC104098700 LOC104106086 LOC104100132 LOC104086016 LOC104107492 LOC104119402 LOC104102118 LOC104113127 LOC104100206 LOC104109928 LOC104121235 LOC104094702
LOC104089132 LOC104090498 LOC104108844 LOC104086752 LOC104084708 LOC104106192 LOC104107947 LOC104121005 LOC104087310 LOC104118964 LOC104104687 LOC104104328 LOC104113248 LOC104099123 LOC104118498 LOC104087461 LOC104101182 LOC104120094 LOC104102139 LOC104120783 LOC104093673 LOC104092527 LOC104106253 LOC104110647 LOC104085827
LOC104104002 LOC104121348 LOC104120364 LOC104092014 LOC104111171 LOC104095768 LOC104117166 LOC104103152 LOC104111439 LOC104106387 LOC104094429 LOC104114333 LOC104085882 LOC104120034 LOC104098097 LOC104111087 LOC104098596 LOC104108786 LOC104092531 LOC104101578 LOC104103099 LOC104092425 LOC104106789 LOC104114791 LOC104117885
LOC104106371 LOC104103953

Regulon: LOC104110121 targets
